L-proline biosynthesis in Methanimicrococcus blatticola

Class: Amino-acid biosynthesis. Proteins placed by automatic annotation (unreviewed entries).

Sub-pathway: L-glutamate 5-semialdehyde from L-glutamate
Step 1 of 2: glutamate 5-kinase (EC 2.7.2.11). Genes: proB (C7391_1439, A0A484F2P5)
  L-glutamate + ATP = L-glutamyl 5-phosphate + ADP [RHEA:14877]
Step 2 of 2: glutamate-5-semialdehyde dehydrogenase (EC 1.2.1.41). Genes: proA (C7391_1438, A0A484F3C3)
  L-glutamate 5-semialdehyde + phosphate + NADP(+) = L-glutamyl 5-phosphate + NADPH + H(+) [RHEA:19541]

Sub-pathway: L-proline from L-glutamate 5-semialdehyde
Step 1 of 1: pyrroline-5-carboxylate reductase (EC 1.5.1.2). Genes: proC (C7391_1440, A0A484F4B8)
  L-proline + NAD(+) = (S)-1-pyrroline-5-carboxylate + NADH + 2 H(+) [RHEA:14105]
  L-proline + NADP(+) = (S)-1-pyrroline-5-carboxylate + NADPH + 2 H(+) [RHEA:14109]
Step 1 of 1: pyrroline-5-carboxylate reductase (EC 1.5.1.2). Genes: proC (C7391_0578, A0A484F503)
  L-proline + NADP(+) = (S)-1-pyrroline-5-carboxylate + NADPH + 2 H(+) [RHEA:14109]
  L-proline + NAD(+) = (S)-1-pyrroline-5-carboxylate + NADH + 2 H(+) [RHEA:14105]
